Cell Envelope Biosynthesis in Chlorobaculum parvum NCIB 8327
Subsystem of EMBL GEMs Chlorobaculum parvum NCIB 8327, a genome-scale metabolic model of Chlorobaculum parvum NCIB 8327. It holds 121 reactions and 37 genes.
The model file names no subsystems; reactions are grouped by the subsystem or pathway that their identifiers have in BiGG, VMH, KEGG or MetaCyc, so a group may be only a fragment of its pathway.

- Acetoacetyl-ACP + H+ + NADPH <-> (3R)-3-Hydroxyacyl-[acyl-carrier protein] + NADP+ in the cytosol. 3-oxoacyl-[acyl-carrier-protein] reductase (n-C4:0) (EC 1.1.1.100), encoded by WP_012501695.1 or WP_012502525.1 or WP_012503115.1 or WP_012503181.1 or WP_041466215.1.
- (3R)-3-Hydroxyacyl-[acyl-carrier protein] -> But-2-enoyl-[acyl-carrier protein] + H2O in the cytosol. 3-hydroxyacyl-[acyl-carrier-protein] dehydratase (n-C4:0) (EC 4.2.1.58), encoded by WP_012501783.1.
- But-2-enoyl-[acyl-carrier protein] + H+ + NADH -> Butyryl-ACP (n-C4:0ACP) + NAD+ in the cytosol. Enoyl-[acyl-carrier-protein] reductase (NADH) (n-C4:0) (EC 2.3.1.-), encoded by WP_012502914.1.
- Butyryl-ACP (n-C4:0ACP) + H+ + Malonyl-[acyl-carrier protein] -> 3-Oxohexanoyl-[acyl-carrier protein] + Acyl carrier protein + CO2 in the cytosol. 3-oxoacyl-[acyl-carrier-protein] synthase (n-C6:0) (EC 2.3.1.86), encoded by WP_012501390.1 or WP_012501394.1.
- 3-Oxohexanoyl-[acyl-carrier protein] + H+ + NADPH <-> (R)-3-Hydroxyhexanoyl-[acyl-carrier protein] + NADP+ in the cytosol. 3-oxoacyl-[acyl-carrier-protein] reductase (n-C6:0) (EC 2.3.1.86), encoded by WP_012501695.1 or WP_012502525.1 or WP_012503115.1 or WP_012503181.1 or WP_041466215.1.
- (R)-3-Hydroxyhexanoyl-[acyl-carrier protein] -> H2O + Trans-Hex-2-enoyl-[acyl-carrier protein] in the cytosol. 3-hydroxyacyl-[acyl-carrier-protein] dehydratase (n-C6:0) (EC 4.2.1.59), encoded by WP_012501783.1.
- H+ + NADH + Trans-Hex-2-enoyl-[acyl-carrier protein] -> Hexanoyl-ACP (n-C6:0ACP) + NAD+ in the cytosol. Enoyl-[acyl-carrier-protein] reductase (NADH) (n-C6:0) (EC 2.3.1.-), encoded by WP_012502914.1.
- H+ + Hexanoyl-ACP (n-C6:0ACP) + Malonyl-[acyl-carrier protein] -> 3-Oxooctanoyl-[acyl-carrier protein] + Acyl carrier protein + CO2 in the cytosol. 3-oxoacyl-[acyl-carrier-protein] synthase (n-C8:0) (EC 2.3.1.86), encoded by WP_012501390.1 or WP_012501394.1.
- 3-Oxooctanoyl-[acyl-carrier protein] + H+ + NADPH <-> (R)-3-Hydroxyoctanoyl-[acyl-carrier protein] + NADP+ in the cytosol. 3-oxoacyl-[acyl-carrier-protein] reductase (n-C8:0) (EC 2.3.1.86), encoded by WP_012501695.1 or WP_012502525.1 or WP_012503115.1 or WP_012503181.1 or WP_041466215.1.
- (R)-3-Hydroxyoctanoyl-[acyl-carrier protein] -> H2O + Trans-Oct-2-enoyl-[acyl-carrier protein] in the cytosol. 3-hydroxyacyl-[acyl-carrier-protein] dehydratase (n-C8:0) (EC 4.2.1.59), encoded by WP_012501783.1.
- H+ + NADH + Trans-Oct-2-enoyl-[acyl-carrier protein] -> NAD+ + Octanoyl-ACP (n-C8:0ACP) in the cytosol. Enoyl-[acyl-carrier-protein] reductase (NADH) (n-C8:0) (EC 2.3.1.-), encoded by WP_012502914.1.
- H+ + Malonyl-[acyl-carrier protein] + Octanoyl-ACP (n-C8:0ACP) -> 3-Oxodecanoyl-[acyl-carrier protein] + Acyl carrier protein + CO2 in the cytosol. 3-oxoacyl-[acyl-carrier-protein] synthase (n-C10:0) (EC 2.3.1.86), encoded by WP_012501390.1 or WP_012501394.1.
- 3-Oxodecanoyl-[acyl-carrier protein] + H+ + NADPH <-> (R)-3-Hydroxydecanoyl-[acyl-carrier protein] + NADP+ in the cytosol. 3-oxoacyl-[acyl-carrier-protein] reductase (n-C10:0) (EC 2.3.1.86), encoded by WP_012501695.1 or WP_012502525.1 or WP_012503115.1 or WP_012503181.1 or WP_041466215.1.
- (R)-3-Hydroxydecanoyl-[acyl-carrier protein] -> H2O + Trans-Dec-2-enoyl-[acyl-carrier protein] in the cytosol. 3-hydroxyacyl-[acyl-carrier-protein] dehydratase (n-C10:0) (EC 4.2.1.59), encoded by WP_012501783.1.
- H+ + NADH + Trans-Dec-2-enoyl-[acyl-carrier protein] -> Decanoyl-ACP (n-C10:0ACP) + NAD+ in the cytosol. Enoyl-[acyl-carrier-protein] reductase (NADH) (n-C10:0) (EC 2.3.1.-), encoded by WP_012502914.1.
- Decanoyl-ACP (n-C10:0ACP) + H+ + Malonyl-[acyl-carrier protein] -> 3-Oxododecanoyl-[acyl-carrier protein] + Acyl carrier protein + CO2 in the cytosol. 3-oxoacyl-[acyl-carrier-protein] synthase (n-C12:0) (EC 2.3.1.86), encoded by WP_012501390.1 or WP_012501394.1.
- 3-Oxododecanoyl-[acyl-carrier protein] + H+ + NADPH <-> (R)-3-Hydroxydodecanoyl-[acyl-carrier protein] + NADP+ in the cytosol. 3-oxoacyl-[acyl-carrier-protein] reductase (n-C12:0) (EC 2.3.1.86), encoded by WP_012501695.1 or WP_012502525.1 or WP_012503115.1 or WP_012503181.1 or WP_041466215.1.
- (R)-3-Hydroxydodecanoyl-[acyl-carrier protein] -> H2O + Trans-Dodec-2-enoyl-[acyl-carrier protein] in the cytosol. 3-hydroxyacyl-[acyl-carrier-protein] dehydratase (n-C12:0) (EC 4.2.1.59), encoded by WP_012501783.1.
- H+ + NADH + Trans-Dodec-2-enoyl-[acyl-carrier protein] -> Dodecanoyl-ACP (n-C12:0ACP) + NAD+ in the cytosol. Enoyl-[acyl-carrier-protein] reductase (NADH) (n-C12:0) (EC 2.3.1.-), encoded by WP_012502914.1.
- Dodecanoyl-ACP (n-C12:0ACP) + H+ + Malonyl-[acyl-carrier protein] -> 3-Oxotetradecanoyl-[acyl-carrier protein] + Acyl carrier protein + CO2 in the cytosol. 3-oxoacyl-[acyl-carrier-protein] synthase (n-C14:0) (EC 2.3.1.86), encoded by WP_012501390.1 or WP_012501394.1.
- 3-Oxotetradecanoyl-[acyl-carrier protein] + H+ + NADPH <-> (R)-3-Hydroxytetradecanoyl-[acyl-carrier protein] + NADP+ in the cytosol. 3-oxoacyl-[acyl-carrier-protein] reductase (n-C14:0) (EC 2.3.1.86), encoded by WP_012501695.1 or WP_012502525.1 or WP_012503115.1 or WP_012503181.1 or WP_041466215.1.
- (R)-3-Hydroxytetradecanoyl-[acyl-carrier protein] -> H2O + Trans-Tetradec-2-enoyl-[acyl-carrier protein] in the cytosol. 3-hydroxyacyl-[acyl-carrier-protein] dehydratase (n-C14:0) (EC 4.2.1.59), encoded by WP_012501783.1.
- H+ + NADH + Trans-Tetradec-2-enoyl-[acyl-carrier protein] -> Myristoyl-ACP (n-C14:0ACP) + NAD+ in the cytosol. Enoyl-[acyl-carrier-protein] reductase (NADH) (n-C14:0) (EC 2.3.1.-), encoded by WP_012502914.1.
- H+ + Malonyl-[acyl-carrier protein] + Myristoyl-ACP (n-C14:0ACP) -> 3-Oxohexadecanoyl-[acyl-carrier protein] + Acyl carrier protein + CO2 in the cytosol. 3-oxoacyl-[acyl-carrier-protein] synthase (n-C16:0) (EC 2.3.1.86), encoded by WP_012501390.1 or WP_012501394.1.
- 3-Oxohexadecanoyl-[acyl-carrier protein] + H+ + NADPH <-> R-3-hydroxypalmitoyl-[acyl-carrier protein] + NADP+ in the cytosol. 3-oxoacyl-[acyl-carrier-protein] reductase (n-C16:0) (EC 2.3.1.86), encoded by WP_012501695.1 or WP_012502525.1 or WP_012503115.1 or WP_012503181.1 or WP_041466215.1.
- R-3-hydroxypalmitoyl-[acyl-carrier protein] -> H2O + Trans-Hexadec-2-enoyl-[acyl-carrier protein] in the cytosol. 3-hydroxyacyl-[acyl-carrier-protein] dehydratase (n-C16:0) (EC 4.2.1.59), encoded by WP_012501783.1.
- H+ + NADH + Trans-Hexadec-2-enoyl-[acyl-carrier protein] -> NAD+ + Palmitoyl-ACP (n-C16:0ACP) in the cytosol. Enoyl-[acyl-carrier-protein] reductase (NADH) (n-C16:0) (EC 1.3.1.9), encoded by WP_012502914.1.
- H+ + Malonyl-[acyl-carrier protein] + Palmitoyl-ACP (n-C16:0ACP) -> 3-Oxooctadecanoyl-[acyl-carrier protein] + Acyl carrier protein + CO2 in the cytosol. 3-oxoacyl-[acyl-carrier-protein] synthase (n-C18:0) (EC 2.3.1.41), encoded by WP_012501390.1 or WP_012501394.1.
- 3-Oxooctadecanoyl-[acyl-carrier protein] + H+ + NADPH <-> (R)-3-Hydroxyoctadecanoyl-[acyl-carrier protein] + NADP+ in the cytosol. 3-oxoacyl-[acyl-carrier-protein] reductase (n-C18:0) (EC 1.1.1.100), encoded by WP_012501695.1 or WP_012502525.1 or WP_012503115.1 or WP_012503181.1 or WP_041466215.1.
- (R)-3-Hydroxyoctadecanoyl-[acyl-carrier protein] -> H2O + Trans-octadec-2-enoyl-[acyl-carrier protein] in the cytosol. 3-hydroxyacyl-[acyl-carrier-protein] dehydratase (n-C18:0) (EC 4.2.1.61), encoded by WP_012501783.1.
- H+ + NADH + Trans-octadec-2-enoyl-[acyl-carrier protein] -> NAD+ + Octadecanoyl-ACP (n-C18:0ACP) in the cytosol. Enoyl-[acyl-carrier-protein] reductase (NADH) (n-C18:0) (EC 1.3.1.9), encoded by WP_012502914.1.
- H+ + NADPH + Trans-octadec-2-enoyl-[acyl-carrier protein] -> NADP+ + Octadecanoyl-ACP (n-C18:0ACP) in the cytosol. Enoyl-[acyl-carrier-protein] reductase (NADPH) (n-C18:0) (EC 1.3.1.10), encoded by WP_012502914.1.
- Acyl carrier protein + ATP + Tetradecanoate (n-C14:0) -> AMP + Myristoyl-ACP (n-C14:0ACP) + Diphosphate in the cytosol. Acyl-[acyl-carrier-protein] synthetase (n-C14:0) (EC 6.2.1.20), no gene assigned.
- Acyl carrier protein + ATP + Tetradecenoate (n-C14:1) -> AMP + Diphosphate + Cis-tetradec-7-enoyl-[acyl-carrier protein] (n-C14:1) in the cytosol. Acyl-[acyl-carrier-protein] synthetase  (n-C14:1) (EC 6.2.1.20), no gene assigned.
- H+ + Malonyl-[acyl-carrier protein] + Cis-tetradec-7-enoyl-[acyl-carrier protein] (n-C14:1) -> 3-oxo-cis-palm-9-eoyl-[acyl-carrier protein] + Acyl carrier protein + CO2 in the cytosol. 3-oxoacyl-[acyl-carrier-protein] synthase (n-C16:1) (EC 2.3.1.41), encoded by WP_012501390.1 or WP_012501394.1.
- 3-oxo-cis-palm-9-eoyl-[acyl-carrier protein] + H+ + NADPH -> (R)-3-hydroxy-cis-palm-9-eoyl-[acyl-carrier protein] + NADP+ in the cytosol. 3-oxoacyl-[acyl-carrier-protein] reductase (n-C16:1) (EC 1.1.1.100), encoded by WP_012501695.1 or WP_012502525.1 or WP_012503115.1 or WP_012503181.1 or WP_041466215.1.
- (R)-3-hydroxy-cis-palm-9-eoyl-[acyl-carrier protein] -> H2O + Trans-3-cis-9-palmitoleoyl-[acyl-carrier protein] in the cytosol. 3-hydroxyacyl-[acyl-carrier-protein] dehydratase (n-C16:1) (EC 4.2.1.61), encoded by WP_012501783.1.
- H+ + NADH + Trans-3-cis-9-palmitoleoyl-[acyl-carrier protein] -> Cis-hexadec-9-enoyl-[acyl-carrier protein] (n-C16:1) + NAD+ in the cytosol. Enoyl-[acyl-carrier-protein] reductase (NADH) (n-C16:1) (EC 1.3.1.9), encoded by WP_012502914.1.
- H+ + Cis-hexadec-9-enoyl-[acyl-carrier protein] (n-C16:1) + Malonyl-[acyl-carrier protein] -> 3-oxo-cis-vacc-11-enoyl-[acyl-carrier protein] + Acyl carrier protein + CO2 in the cytosol. 3-oxoacyl-[acyl-carrier-protein] synthase (n-C18:1) (EC 2.3.1.179), encoded by WP_012501390.1 or WP_012501394.1.
- 3-oxo-cis-vacc-11-enoyl-[acyl-carrier protein] + H+ + NADPH -> (R)-3-hydroxy-cis-vacc-11-enoyl-[acyl-carrier protein] + NADP+ in the cytosol. 3-oxoacyl-[acyl-carrier-protein] reductase (n-C18:1) (EC 1.1.1.100), encoded by WP_012501695.1 or WP_012502525.1 or WP_012503115.1 or WP_012503181.1 or WP_041466215.1.
- (R)-3-hydroxy-cis-vacc-11-enoyl-[acyl-carrier protein] -> H2O + Trans-3-cis-11-vacceoyl-[acyl-carrier protein] in the cytosol. 3-hydroxyacyl-[acyl-carrier-protein] dehydratase (n-C18:1) (EC 4.2.1.61), encoded by WP_012501783.1.
- H+ + NADH + Trans-3-cis-11-vacceoyl-[acyl-carrier protein] -> NAD+ + Cis-octadec-11-enoyl-[acyl-carrier protein] (n-C18:1) in the cytosol. Enoyl-[acyl-carrier-protein] reductase (NADH) (n-C18:1) (EC 1.3.1.9), encoded by WP_012502914.1.
- H+ + NADPH + Trans-3-cis-11-vacceoyl-[acyl-carrier protein] -> NADP+ + Cis-octadec-11-enoyl-[acyl-carrier protein] (n-C18:1) in the cytosol. Enoyl-[acyl-carrier-protein] reductase (NADPH) (n-C18:1) (EC 1.3.1.10), encoded by WP_012502914.1.
- Acyl carrier protein + ATP + Hexadecanoate (n-C16:0) -> AMP + Palmitoyl-ACP (n-C16:0ACP) + Diphosphate in the cytosol. Acyl-[acyl-carrier-protein] synthetase  (n-C16:0) (EC 6.2.1.20), no gene assigned.
- Acyl carrier protein + ATP + Hexadecenoate (n-C16:1) -> AMP + Cis-hexadec-9-enoyl-[acyl-carrier protein] (n-C16:1) + Diphosphate in the cytosol. Acyl-[acyl-carrier-protein] synthetase  (n-C16:1), no gene assigned.
- Acyl carrier protein + ATP + Dodecanoate (n-C12:0) -> AMP + Dodecanoyl-ACP (n-C12:0ACP) + Diphosphate in the cytosol. Acyl-[acyl-carrier-protein] synthetase  (n-C12:0) (EC 6.2.1.), no gene assigned.
- H+ + NADPH + Trans-3-cis-9-palmitoleoyl-[acyl-carrier protein] -> Cis-hexadec-9-enoyl-[acyl-carrier protein] (n-C16:1) + NADP+ in the cytosol. Enoyl-[acyl-carrier-protein] reductase (NADPH) (n-C16:1) (EC 1.3.1.10), encoded by WP_012502914.1.
- H+ + NADPH + Trans-Hexadec-2-enoyl-[acyl-carrier protein] -> NADP+ + Palmitoyl-ACP (n-C16:0ACP) in the cytosol. Enoyl-[acyl-carrier-protein] reductase (NADPH) (n-C16:0) (EC 1.3.1.10), encoded by WP_012502914.1.
- H+ + NADPH + Trans-Tetradec-2-enoyl-[acyl-carrier protein] -> Myristoyl-ACP (n-C14:0ACP) + NADP+ in the cytosol. Enoyl-[acyl-carrier-protein] reductase (NADPH) (n-C14:0) (EC 2.3.1.86), encoded by WP_012502914.1.
- H+ + NADPH + Trans-Dodec-2-enoyl-[acyl-carrier protein] -> Dodecanoyl-ACP (n-C12:0ACP) + NADP+ in the cytosol. Enoyl-[acyl-carrier-protein] reductase (NADPH) (n-C12:0) (EC 2.3.1.86), encoded by WP_012502914.1.
- H+ + NADPH + Trans-Dec-2-enoyl-[acyl-carrier protein] -> Decanoyl-ACP (n-C10:0ACP) + NADP+ in the cytosol. Enoyl-[acyl-carrier-protein] reductase (NADPH) (n-C10:0) (EC 2.3.1.86), encoded by WP_012502914.1.
- Trans-Dec-2-enoyl-[acyl-carrier protein] <-> Cis-dec-3-enoyl-[acyl-carrier protein] (n-C10:1) in the cytosol. Trans-2-decenoyl-ACP isomerase, encoded by WP_012501783.1.
- Cis-dec-3-enoyl-[acyl-carrier protein] (n-C10:1) + H+ + Malonyl-[acyl-carrier protein] -> 3-oxo-cis-dodec-5-enoyl-[acyl-carrier protein] + Acyl carrier protein + CO2 in the cytosol. 3-oxoacyl-[acyl-carrier-protein] synthase (n-C12:1) (EC 2.3.1.41), encoded by WP_012501390.1 or WP_012501394.1.
- 3-oxo-cis-dodec-5-enoyl-[acyl-carrier protein] + H+ + NADPH -> (R)-3-hydroxy-cis-dodec-5-enoyl-[acyl-carrier protein] + NADP+ in the cytosol. 3-oxoacyl-[acyl-carrier-protein] reductase (n-C12:1) (EC 1.1.1.100), encoded by WP_012501695.1 or WP_012502525.1 or WP_012503115.1 or WP_012503181.1 or WP_041466215.1.
- (R)-3-hydroxy-cis-dodec-5-enoyl-[acyl-carrier protein] -> H2O + Trans-3-cis-5-dodecenoyl-[acyl-carrier protein] in the cytosol. 3-hydroxyacyl-[acyl-carrier-protein] dehydratase (n-C12:1) (EC 4.2.1.61), encoded by WP_012501783.1.
- H+ + NADH + Trans-3-cis-5-dodecenoyl-[acyl-carrier protein] -> Cis-dodec-5-enoyl-[acyl-carrier protein] (n-C12:1) + NAD+ in the cytosol. Enoyl-[acyl-carrier-protein] reductase (NADH) (n-C12:1) (EC 1.3.1.9), encoded by WP_012502914.1.
- Cis-dodec-5-enoyl-[acyl-carrier protein] (n-C12:1) + H+ + Malonyl-[acyl-carrier protein] -> 3-oxo-cis-myristol-7-eoyl-[acyl-carrier protein] + Acyl carrier protein + CO2 in the cytosol. 3-oxoacyl-[acyl-carrier-protein] synthase (n-C14:1) (EC 2.3.1.41), encoded by WP_012501390.1 or WP_012501394.1.
- 3-oxo-cis-myristol-7-eoyl-[acyl-carrier protein] + H+ + NADPH -> (R)-3-hydroxy-cis-myristol-7-eoyl-[acyl-carrier protein] + NADP+ in the cytosol. 3-oxoacyl-[acyl-carrier-protein] reductase (n-C14:1) (EC 1.1.1.100), encoded by WP_012501695.1 or WP_012502525.1 or WP_012503115.1 or WP_012503181.1 or WP_041466215.1.
- (R)-3-hydroxy-cis-myristol-7-eoyl-[acyl-carrier protein] -> H2O + Trans-3-cis-7-myristoleoyl-[acyl-carrier protein] in the cytosol. 3-hydroxyacyl-[acyl-carrier-protein] dehydratase (n-C14:1) (EC 4.2.1.61), encoded by WP_012501783.1.
- H+ + NADH + Trans-3-cis-7-myristoleoyl-[acyl-carrier protein] -> NAD+ + Cis-tetradec-7-enoyl-[acyl-carrier protein] (n-C14:1) in the cytosol. Enoyl-[acyl-carrier-protein] reductase (NADH) (n-C14:1) (EC 1.3.1.9), encoded by WP_012502914.1.
- H+ + NADPH + Trans-3-cis-7-myristoleoyl-[acyl-carrier protein] -> NADP+ + Cis-tetradec-7-enoyl-[acyl-carrier protein] (n-C14:1) in the cytosol. Enoyl-[acyl-carrier-protein] reductase (NADPH) (n-C14:1) (EC 1.3.1.10), encoded by WP_012502914.1.
- H+ + NADPH + Trans-3-cis-5-dodecenoyl-[acyl-carrier protein] -> Cis-dodec-5-enoyl-[acyl-carrier protein] (n-C12:1) + NADP+ in the cytosol. Enoyl-[acyl-carrier-protein] reductase (NADPH) (n-C12:1) (EC 1.3.1.10), encoded by WP_012502914.1.
- H+ + NADPH + Trans-Oct-2-enoyl-[acyl-carrier protein] -> NADP+ + Octanoyl-ACP (n-C8:0ACP) in the cytosol. Enoyl-[acyl-carrier-protein] reductase (NADPH) (n-C8:0) (EC 2.3.1.86), encoded by WP_012502914.1.
- H+ + NADPH + Trans-Hex-2-enoyl-[acyl-carrier protein] -> Hexanoyl-ACP (n-C6:0ACP) + NADP+ in the cytosol. Enoyl-[acyl-carrier-protein] reductase (NADPH) (n-C6:0) (EC 2.3.1.86), encoded by WP_012502914.1.
- But-2-enoyl-[acyl-carrier protein] + H+ + NADPH -> Butyryl-ACP (n-C4:0ACP) + NADP+ in the cytosol. Enoyl-[acyl-carrier-protein] reductase (NADPH) (n-C4:0) (EC 2.3.1.86), encoded by WP_012502914.1.
- 2 D-Alanine + ATP <-> ADP + D-Alanyl-D-alanine + H+ + Phosphate in the cytosol. D-alanine-D-alanine ligase (reversible) (EC 6.3.2.4), encoded by WP_012502060.1.
- D-Alanyl-D-alanine + ATP + UDP-N-acetylmuramoyl-L-alanyl-D-gamma-glutamyl-meso-2,6-diaminopimelate -> ADP + H+ + Phosphate + UDP-N-acetylmuramoyl-L-alanyl-D-glutamyl-meso-2,6-diaminopimeloyl-D-alanyl-D-alanine in the cytosol. UDP-N-acetylmuramoyl-L-alanyl-D-glutamyl-meso-2,6-diaminopimeloyl-D-alanyl-D-alanine synthetase (EC 6.3.2.10), encoded by WP_012503287.1.
- Undecaprenyl phosphate + UDP-N-acetylmuramoyl-L-alanyl-D-glutamyl-meso-2,6-diaminopimeloyl-D-alanyl-D-alanine -> Undecaprenyl-diphospho-N-acetylmuramoyl-L-alanyl-D-glutamyl-meso-2,6-diaminopimeloyl-D-alanyl-D-alanine + UMP in the cytosol. Phospho-N-acetylmuramoyl-pentapeptide-transferase (meso-2,6-diaminopimelate) (EC 2.7.8.13), encoded by WP_012503286.1.
- UDP-N-acetyl-D-glucosamine + Undecaprenyl-diphospho-N-acetylmuramoyl-L-alanyl-D-glutamyl-meso-2,6-diaminopimeloyl-D-alanyl-D-alanine -> H+ + Undecaprenyl-diphospho-N-acetylmuramoyl-(N-acetylglucosamine)-L-ala-D-glu-meso-2,6-diaminopimeloyl-D-ala-D-ala + UDP in the cytosol. UDP-N-acetylglucosamine-N-acetylmuramyl-(pentapeptide)pyrophosphoryl-undecaprenol N-acetylglucosamine transferase (EC 2.4.1.227), encoded by WP_012503283.1.
- Ethanolamine -> Acetaldehyde + Ammonium in the cytosol. Ethanolamine ammonia-lyase (EC 4.3.1.7), no gene assigned.
- H2O + Tetradecanoyl-CoA (n-C14:0CoA) -> CoA + H+ + Tetradecanoate (n-C14:0) in the cytosol. Fatty-acid-CoA thioesterase (tetradecanoate) (EC 3.1.2.2), no gene assigned.
- H2O + Palmitoyl-CoA (n-C16:0CoA) -> CoA + H+ + Hexadecanoate (n-C16:0) in the cytosol. Fatty-acid-CoA thioesterase (hexadecanoate) (EC 3.1.2.22), no gene assigned.
- H2O + Octadecenoyl-CoA (n-C18:1CoA) -> CoA + H+ + Octadecenoate (n-C18:1) in the cytosol. Fatty-acid-CoA thioesterase (octadecenoate), no gene assigned.
- ATP [cytosol] + CoA [cytosol] + Dodecanoate (n-C12:0) [periplasm] + H+ [periplasm] -> AMP [cytosol] + Dodecanoyl-CoA (n-C12:0CoA) [cytosol] + H+ [cytosol] + Diphosphate [cytosol]. Fatty-acid-CoA ligase (dodecanoate transport via vectoral Co-A coupling), no gene assigned.
- Dodecanoyl-CoA (n-C12:0CoA) + H2O -> CoA + Dodecanoate (n-C12:0) + H+ in the cytosol. Fatty-acid-CoA thioesterase (dodecanoate) (EC 3.1.2.2), no gene assigned.
- ATP [cytosol] + CoA [cytosol] + H+ [periplasm] + Tetradecenoate (n-C14:1) [periplasm] -> AMP [cytosol] + H+ [cytosol] + Diphosphate [cytosol] + Tetradecenoyl-CoA (n-C14:1CoA) [cytosol]. Fatty-acid-CoA ligase (tetradecenoate transport via vectoral Co-A coupling), no gene assigned.
- H2O + Tetradecenoyl-CoA (n-C14:1CoA) -> CoA + H+ + Tetradecenoate (n-C14:1) in the cytosol. Fatty-acid-CoA thioesterase (tetradecenoate), no gene assigned.
- ATP [cytosol] + CoA [cytosol] + H+ [periplasm] + Hexadecenoate (n-C16:1) [periplasm] -> AMP [cytosol] + H+ [cytosol] + Hexadecenoyl-CoA (n-C16:1CoA) [cytosol] + Diphosphate [cytosol]. Fatty-acid-CoA ligase (hexadecenoate transport via vectoral Co-A coupling), no gene assigned.
- H2O + Hexadecenoyl-CoA (n-C16:1CoA) -> CoA + H+ + Hexadecenoate (n-C16:1) in the cytosol. Fatty-acid-CoA thioesterase (hexadecenoate), no gene assigned.
- ATP [cytosol] + CoA [cytosol] + H+ [periplasm] + Octadecanoate (n-C18:0) [periplasm] -> AMP [cytosol] + H+ [cytosol] + Diphosphate [cytosol] + Stearoyl-CoA (n-C18:0CoA) [cytosol]. Fatty-acid-CoA ligase (octadecanoate transport via vectoral Co-A coupling), no gene assigned.
- H2O + Stearoyl-CoA (n-C18:0CoA) -> CoA + H+ + Octadecanoate (n-C18:0) in the cytosol. Fatty-acid-CoA thioesterase (octadecanoate) (EC 3.1.2.2), no gene assigned.
- Acetyl-CoA + D-Glucosamine 1-phosphate -> N-Acetyl-D-glucosamine 1-phosphate + CoA + H+ in the cytosol. Glucosamine-1-phosphate N-acetyltransferase (EC 2.3.1.157), encoded by WP_012501945.1 or WP_012503008.1.
- N-Acetyl-D-glucosamine 1-phosphate + H+ + UTP -> Diphosphate + UDP-N-acetyl-D-glucosamine in the cytosol. UDP-N-acetylglucosamine diphosphorylase (EC 2.7.7.23), encoded by WP_012501945.1 or WP_012503008.1.
- Phosphoenolpyruvate + UDP-N-acetyl-D-glucosamine -> Phosphate + UDP-N-acetyl-3-O-(1-carboxyvinyl)-D-glucosamine in the cytosol. UDP-N-acetylglucosamine 1-carboxyvinyltransferase (EC 2.5.1.7), encoded by WP_012501834.1.
- H+ + NADPH + UDP-N-acetyl-3-O-(1-carboxyvinyl)-D-glucosamine -> NADP+ + UDP-N-acetylmuramate in the cytosol. UDP-N-acetylenolpyruvoylglucosamine reductase (EC 1.3.1.98), encoded by WP_012502180.1.
- L-Alanine + ATP + UDP-N-acetylmuramate -> ADP + H+ + Phosphate + UDP-N-acetylmuramoyl-L-alanine in the cytosol. UDP-N-acetylmuramoyl-L-alanine synthetase (EC 6.3.2.8), encoded by WP_012503282.1.
- ATP + D-Glutamate + UDP-N-acetylmuramoyl-L-alanine -> ADP + H+ + Phosphate + UDP-N-acetylmuramoyl-L-alanyl-D-glutamate in the cytosol. UDP-N-acetylmuramoyl-L-alanyl-D-glutamate synthetase (EC 6.3.2.9), encoded by WP_012503285.1.
- Meso-2,6-Diaminoheptanedioate + ATP + UDP-N-acetylmuramoyl-L-alanyl-D-glutamate -> ADP + H+ + Phosphate + UDP-N-acetylmuramoyl-L-alanyl-D-gamma-glutamyl-meso-2,6-diaminopimelate in the cytosol. UDP-N-acetylmuramoyl-L-alanyl-D-glutamyl-meso-2,6-diaminopimelate synthetase (EC 6.3.2.13), encoded by WP_012503288.1.
- CTP + D-Glucose 1-phosphate + H+ <-> Diphosphate + CDP-glucose in the cytosol. Alpha-D-glucose cytidylyltransferase (EC 2.7.7.33), encoded by WP_012502679.1.
- CDP-glucose -> H2O + CDP-4-dehydro-6-deoxy-D-glucose in the cytosol. CDP glucose 4 6 dehydratase (EC 4.2.1.45), no gene assigned.
- H+ + NADH + CDP-4-dehydro-6-deoxy-D-glucose -> H2O + NAD+ + CDP-4-dehydro-3-6-dideoxy-D-glucose in the cytosol. CDP 4 dehydro 6 deoxyglucose reductase, no gene assigned.
- H+ + NADH + CDP-4-dehydro-3-6-dideoxy-D-glucose -> NAD+ + CDP-abequose in the cytosol. CDP abequose synthase, no gene assigned.
- CDP-abequose + Undecaprenyl diphosphate galactose-rhamnose-mannose -> CDP + H+ + Undecaprenyl diphosphate galactose-rhamnose-mannose-abequose in the cytosol. Abequosyl transferase, no gene assigned.
- Acetyl-CoA + Undecaprenyl diphosphate galactose-rhamnose-mannose-abequose -> CoA + Undecaprenyl diphosphate galactose-rhamnose-mannose-abequose-acetyl in the cytosol. O-antigen Acetyl-Transferase, no gene assigned.
- DTTP + D-Glucose 1-phosphate + H+ -> DTDPglucose + Diphosphate in the cytosol. Glucose-1-phosphate thymidylyltransferase (EC 2.7.7.24), encoded by WP_012502679.1 or WP_012502957.1.
- DTDPglucose -> DTDP-4-dehydro-6-deoxy-D-glucose + H2O in the cytosol. DTDPglucose 4,6-dehydratase (EC 4.2.1.46), encoded by WP_012502680.1 or WP_012502954.1.
- DTDP-4-dehydro-6-deoxy-D-glucose -> DTDP-4-dehydro-6-deoxy-L-mannose in the cytosol. DTDP-4-dehydrorhamnose 3,5-epimerase (EC 5.1.3.13), encoded by WP_012502956.1.
- DTDP-4-dehydro-6-deoxy-L-mannose + H+ + NADPH -> DTDP-L-rhamnose + NADP+ in the cytosol. DTDP-4-dehydrorhamnose reductase (EC 1.1.1.133), encoded by WP_012502955.1.
- DTDP-L-rhamnose + Undecaprenyl diphosphate galactose -> DTDP + H+ + Undecaprenyl diphosphate galactose-rhamnose in the cytosol. Rhamnosyl transferase, no gene assigned.
- GDP-D-mannose + Undecaprenyl diphosphate galactose-rhamnose -> GDP + H+ + Undecaprenyl diphosphate galactose-rhamnose-mannose in the cytosol. Mannosyl transferase, no gene assigned.
- D-Glucose 1-phosphate + H+ + UTP -> Diphosphate + UDPglucose in the cytosol. UTP-glucose-1-phosphate uridylyltransferase (irreversible) (EC 2.7.7.9), encoded by WP_012501945.1.
- H2O + 2 NAD+ + UDPglucose -> 3 H+ + 2 NADH + UDP-D-glucuronate in the cytosol. UDPglucose 6-dehydrogenase (EC 1.1.1.22), encoded by WP_012502949.1.
- D-Fructose 6-phosphate + L-Glutamine -> D-Glucosamine 6-phosphate + L-Glutamate in the cytosol. Glutamine-fructose-6-phosphate transaminase (EC 2.6.1.16), encoded by WP_012501338.1.
- D-Glucosamine 1-phosphate <-> D-Glucosamine 6-phosphate in the cytosol. Phosphoglucosamine mutase (EC 5.4.2.10), no gene assigned.
- D-Glutamate <-> L-Glutamate in the cytosol. Glutamate racemase (EC 5.1.1.3), encoded by WP_012502975.1.
- H2O + Two linked disacharide pentapeptide and tripeptide murein units (uncrosslinked, middle of chain) -> D-Alanine + Two linked disacharide tetrapeptide and tripeptide murein units (uncrosslinked, middle of chain) in the extracellular space. Murein D,D-carboxypeptidase (murein5p3p) (periplasm) (EC 3.4.16.4), encoded by WP_049755836.1.
- H2O + 1D-myo-Inositol 1-phosphate -> Myo-Inositol + Phosphate in the cytosol. Myo-inositol 1-phosphatase (EC 3.1.3.25), encoded by WP_083762351.1.
- 2 Undecaprenyl-diphospho-N-acetylmuramoyl-(N-acetylglucosamine)-L-ala-D-glu-meso-2,6-diaminopimeloyl-D-ala-D-ala -> 2 H+ + Two linked disacharide pentapeptide murein units (uncrosslinked, middle of chain) + 2 Undecaprenyl diphosphate in the extracellular space. Murein polymerizing transglycosylase, encoded by WP_049755897.1.
- Two linked disacharide pentapeptide murein units (uncrosslinked, middle of chain) -> D-Alanine + Two disacharide linked murein units, pentapeptide crosslinked tetrapeptide (A2pm->D-ala) (middle of chain) in the extracellular space. Murein crosslinking transpeptidase 1A:(A2pm->D-ala) (periplasm), encoded by WP_049755897.1.
- H2O + Two disacharide linked murein units, pentapeptide crosslinked tetrapeptide (A2pm->D-ala) (middle of chain) -> D-Alanine + Two disacharide linked murein units, tetrapeptide corsslinked tetrapeptide (A2pm->D-ala) (middle of chain) in the extracellular space. Murein D,D-carboxypeptidase (murein5px4p) (periplasm) (EC 3.4.16.4), encoded by WP_049755836.1.
- Two linked disacharide pentapeptide murein units (uncrosslinked, middle of chain) -> D-Alanyl-D-alanine + Two disacharide linked murein units, pentapeptide corsslinked tripeptide (A2pm->A2pm) (middle of chain) in the extracellular space. Murein crosslinking transpeptidase 1B:(A2pm->A2pm) (periplasm), encoded by WP_049755897.1.
- H2O + Two linked disacharide pentapeptide murein units (uncrosslinked, middle of chain) -> D-Alanine + Two linked disacharide pentapeptide and tetrapeptide murein units (uncrosslinked, middle of chain) in the extracellular space. Murein D,D-carboxypeptidase (murein5p5p) (periplasm) (EC 3.4.16.4), encoded by WP_049755836.1.
- H2O + Two linked disacharide pentapeptide and tetrapeptide murein units (uncrosslinked, middle of chain) -> D-Alanine + Two linked disacharide tetrapeptide murein units (uncrosslinked, middle of chain) in the extracellular space. Murein D,D-carboxypeptidase (murein5p4p) (periplasm) (EC 3.4.16.4), encoded by WP_049755836.1.
- Two linked disacharide pentapeptide murein units (uncrosslinked, middle of chain) + Undecaprenyl-diphospho-N-acetylmuramoyl-(N-acetylglucosamine)-L-ala-D-glu-meso-2,6-diaminopimeloyl-D-ala-D-ala -> H+ + Three linked disacharide pentapeptide murein units (uncrosslinked, middle of chain) + Undecaprenyl diphosphate in the extracellular space. Murein polymerizing transglycosylase 2 (three linked units), encoded by WP_049755897.1.
- Three linked disacharide pentapeptide murein units (uncrosslinked, middle of chain) -> 2 D-Alanine + Three disacharide linked murein units (pentapeptide crosslinked tetrapeptide (A2pm->D-ala) tetrapeptide corsslinked tetrapeptide (A2pm->D-ala)) (middle of chain) in the extracellular space. Murein crosslinking transpeptidase 1A:(A2pm->D-ala) (periplasm), encoded by WP_049755897.1.
- H2O + Three disacharide linked murein units (pentapeptide crosslinked tetrapeptide (A2pm->D-ala) tetrapeptide corsslinked tetrapeptide (A2pm->D-ala)) (middle of chain) -> D-Alanine + Three disacharide linked murein units (tetrapeptide crosslinked tetrapeptide (A2pm->D-ala) & tetrapeptide corsslinked tetrapeptide (A2pm->D-ala)) (middle of chain) in the extracellular space. Murein D,D-carboxypeptidase (murein5px4px4p) (periplasm) (EC 3.4.16.4), encoded by WP_049755836.1.
- H2O + Undecaprenyl diphosphate -> H+ + Phosphate + Undecaprenyl phosphate in the cytosol. Undecaprenyl-diphosphatase, encoded by WP_012502931.1 or WP_012503302.1.
- 2 H+ + Undecaprenyl phosphate + UDPgalactose -> UMP + Undecaprenyl diphosphate galactose in the cytosol. Undecaprenol-phosphate galactosephosphotransferase, no gene assigned.
- Undecaprenyl phosphate + Uridine 5''-diphospho-{beta}-4-deoxy-4-amino-L-arabinose -> Undecaprenyl phosphate-4-amino-4-deoxy-L-arabinose + UDP in the cytosol. Undecaprenyl phosphate 4-amino-4-deoxy L-arabinose synthase, encoded by WP_012502944.1.
- GDP-D-mannose + H2O -> GMP + 2 H+ + D-Mannose 1-phosphate in the cytosol. GDP-mannose phyrophosphatase (EC 3.6.1.21), no gene assigned.
- GDP + H+ + D-Mannose 1-phosphate -> GDP-D-mannose + Phosphate in the cytosol. Mannose-1-phosphate guanylyltransferase (GDP) (EC 2.7.7.22), encoded by WP_012501468.1 or WP_012502953.1.

Genes: WP_012501783.1, WP_012501695.1, WP_012502525.1, WP_012503115.1, WP_012503181.1, WP_041466215.1, WP_012501390.1, WP_012501394.1, WP_012502060.1, WP_012502914.1, WP_012501945.1, WP_012503008.1, WP_012502679.1, WP_012502957.1, WP_012501338.1, WP_012502975.1, WP_012501468.1, WP_012502953.1, WP_049755897.1, WP_049755836.1, WP_083762351.1, WP_012503286.1, WP_012502956.1, WP_012502955.1, WP_012502680.1, WP_012502954.1, WP_012503288.1, WP_012501834.1, WP_012503283.1, WP_012503285.1, WP_012503282.1, WP_012502180.1, WP_012502931.1, WP_012503302.1, WP_012502949.1, WP_012503287.1, WP_012502944.1